Cell cycle - yeast in Saccharomyces cerevisiae S288C
Subsystem of ecModel_batch (Yeast-Species-GEMs, ec_Saccharomyces_cerevisiae_GEM), a genome-scale metabolic model of Saccharomyces cerevisiae S288C. It holds 6 reactions and 5 genes.

reaction | equation | compartment | EC | gene rule | PMID
arm_r_0116: acid phosphatase (secreted) (arm) | FMN + H2O -> pmet_r_0116 | extracellular | - | PHO11 or PHO3 or PHO5 or DIA3 or PHO12 | -
r_0116No1: acid phosphatase (secreted) (No1) | pmet_r_0116 [extracellular] + 2.9899e-07 prot_P35842 [cytoplasm] -> phosphate [extracellular] + riboflavin [extracellular] | several | - | PHO11 | -
r_0116No2: acid phosphatase (secreted) (No2) | pmet_r_0116 [extracellular] + 2.9899e-07 prot_P24031 [cytoplasm] -> phosphate [extracellular] + riboflavin [extracellular] | several | - | PHO3 | -
r_0116No3: acid phosphatase (secreted) (No3) | pmet_r_0116 [extracellular] + 2.9899e-07 prot_P00635 [cytoplasm] -> phosphate [extracellular] + riboflavin [extracellular] | several | - | PHO5 | -
r_0116No4: acid phosphatase (secreted) (No4) | pmet_r_0116 [extracellular] + 2.9899e-07 prot_P52290 [cytoplasm] -> phosphate [extracellular] + riboflavin [extracellular] | several | - | DIA3 | -
r_0116No5: acid phosphatase (secreted) (No5) | pmet_r_0116 [extracellular] + 2.9899e-07 prot_P38693 [cytoplasm] -> phosphate [extracellular] + riboflavin [extracellular] | several | - | PHO12 | -

Genes: PHO11, PHO3, PHO5, DIA3, PHO12